A KEGG organism pathway
Organism: Paucilactobacillus nenjiangensis (Prokaryotes > Bacteria > Bacilli > Paucilactobacillus)
Projected from a reference pathway through KEGG orthologs, so not all of it need apply to this organism.

Genes
  mfd (F0161_09690): transcription-repair coupling factor [K03723; EC 5.6.2.4]
  uvrA (F0161_09025): excinuclease ABC subunit UvrA [K03701]
  uvrB (F0161_09030): excinuclease ABC subunit UvrB [K03702]
  uvrC (F0161_07380): excinuclease ABC subunit UvrC [K03703]
  F0161_02940: AAA family ATPase [K03657; EC 5.6.2.4]
  pcrA (F0161_03820): DNA helicase PcrA [K03657; EC 5.6.2.4]
  F0161_09915: AAA family ATPase [K03657; EC 5.6.2.4]
  polA (F0161_05045): DNA polymerase I [K02335; EC 2.7.7.7]
  ligA (F0161_03825): NAD-dependent DNA ligase LigA [K01972; EC 6.5.1.2]

The pathway described above: Nucleotide excision repair - Paucilactobacillus nenjiangensis
KEGG pathway lnn03420
Class: Genetic Information Processing > Replication and repair
